# RNA biosynthesis > RNA polymerase II-dependent transcription > transcription co-activation > SAGA complex > HAT histone acetyltransferase module

Organism: Trifolium pratense
Source: MapMan bin assignment (PLAZA 5.0)

RNA biosynthesis > RNA polymerase II-dependent transcription > transcription co-activation > SAGA complex > HAT histone acetyltransferase module > component GCN5/ADA4 (1):
- TPR.G19106

RNA biosynthesis > RNA polymerase II-dependent transcription > transcription co-activation > SAGA complex > HAT histone acetyltransferase module > component ADA2 (2):
TPR.G10600, TPR.G22468

RNA biosynthesis > RNA polymerase II-dependent transcription > transcription co-activation > SAGA complex > HAT histone acetyltransferase module > component ADA3 (4):
TPR.G9459, TPR.G17221, TPR.G18103, TPR.G2484

RNA biosynthesis > RNA polymerase II-dependent transcription > transcription co-activation > SAGA complex > HAT histone acetyltransferase module > component SGF29 (1):
- TPR.G1113

Identifier: 15.3.4.3.1
Parent bin: RNA biosynthesis > RNA polymerase II-dependent transcription > transcription co-activation > SAGA complex
Child terms with annotated genes: RNA biosynthesis > RNA polymerase II-dependent transcription > transcription co-activation > SAGA complex > HAT histone acetyltransferase module > component GCN5/ADA4 (1); RNA biosynthesis > RNA polymerase II-dependent transcription > transcription co-activation > SAGA complex > HAT histone acetyltransferase module > component ADA2 (2); RNA biosynthesis > RNA polymerase II-dependent transcription > transcription co-activation > SAGA complex > HAT histone acetyltransferase module > component ADA3 (4); RNA biosynthesis > RNA polymerase II-dependent transcription > transcription co-activation > SAGA complex > HAT histone acetyltransferase module > component SGF29 (1)
